One subsystem of EMBL GEMs Bradyrhizobium erythrophlei MT12, a genome-scale metabolic model of Bradyrhizobium erythrophlei MT12: 24 reactions and 7 genes.
The model file names no subsystems; reactions are grouped by the subsystem or pathway that their identifiers have in BiGG, VMH, KEGG or MetaCyc, so a group may be only a fragment of its pathway.

- 3,4-Dihydroxybenzoate [extracellular space] <=> 3,4-Dihydroxybenzoate [periplasm]. 3,4DHBZt2, no gene assigned.
- 3-Oxoadipate [extracellular space] <=> 3-Oxoadipate [periplasm]. 3OXOADPt LPAREN ex RPAREN, no gene assigned.
- 4-Hydroxybenzoate [extracellular space] <=> 4-Hydroxybenzoate [periplasm]. 4-Hydroxybenzoate transport (extracellular), encoded by WP_092123017.1 or WP_092126468.1.
- Adenosine [extracellular space] <=> Adenosine [periplasm]. Adenosine transport via diffusion (extracellular to periplasm), no gene assigned.
- Arsenate [extracellular space] <=> Arsenate [periplasm]. Arsenate transporter (extracellular to periplasm), encoded by WP_092123017.1 or WP_092126468.1.
- Benzyl alcohol [periplasm] <=> Benzyl alcohol [extracellular space]. Benzyl alcohol transport via diffusion (extraorganism to periplasm), encoded by WP_092123017.1 or WP_092126468.1.
- Benzoate [extracellular space] <=> Benzoate [periplasm]. Benzoate transport via diffusion (extracellular to periplasm), encoded by WP_092123017.1 or WP_092126468.1.
- Coniferol [extracellular space] <=> Coniferol [periplasm]. Conyferyl alcohol transport via diffusion  extracellular to periplasm, no gene assigned.
- Chromate [extracellular space] <=> Chromate [periplasm]. Cromate transport via diffusion (extracellular to periplasm), encoded by WP_092123017.1 or WP_092126468.1.
- Deoxyadenosine [extracellular space] <=> Deoxyadenosine [periplasm]. Deoxyadenosine transport via diffusion (extracellular to periplasm), no gene assigned.
- Deoxycytidine [extracellular space] <=> Deoxycytidine [periplasm]. Deoxycytidine transport via diffusion (extracellular to periplasm), no gene assigned.
- Fe-enterobactin [extracellular space] + H+ [periplasm] => H+ [cytosol] + Fe-enterobactin [periplasm]. Fe-enterobactin transport via ton system (extracellular), no gene assigned.
- Guanine [extracellular space] <=> Guanine [periplasm]. Guanine transport via diffusion (extracellular to periplasm), encoded by WP_092123017.1 or WP_092126468.1.
- 4-Hydroxyphenylacetate [extracellular space] <=> 4-Hydroxyphenylacetate [periplasm]. 4-hydroxyphenylacetate transport via diffusion (extracellular to periplasm), encoded by WP_092124452.1.
- Isobutyrate [extracellular space] <=> Isobutyrate [periplasm]. Isobutyrate transport via diffusion (extracellular to periplasm), encoded by WP_092123017.1 or WP_092126468.1.
- Inosine [extracellular space] <=> Inosine [periplasm]. Inosine transport via diffusion (extracellular to periplasm), no gene assigned.
- Oxalate [extracellular space] <=> Oxalate [periplasm]. Oxalate:Formate antiporter (extracellular to periplasm), encoded by WP_092123017.1 or WP_092126468.1.
- Trans 4 Hydroxycinnamate [extracellular space] <=> Trans 4 Hydroxycinnamate [periplasm]. T4HCINNM transport via diffusion  extracellular to periplasm, no gene assigned.
- Toluene [extracellular space] <=> Toluene [periplasm]. Toluene  outer membrane porin transport, encoded by WP_092123017.1 or WP_092126468.1.
- Uridine [extracellular space] <=> Uridine [periplasm]. Uridine transport via diffusion (extracellular to periplasm), no gene assigned.
- Novobiocin [extracellular space] <=> Novobiocin [periplasm]. Novobiocin transport via diffusion (extracellular to periplasm), spontaneous (no gene).
- H+ [periplasm] + Novobiocin [periplasm] => H+ [cytosol] + Novobiocin [extracellular space]. Novobiocin transport via TolC system, encoded by (WP_092114498.1 and WP_092123622.1 and WP_092123624.1) or (WP_092114498.1 and WP_092123624.1 and WP_092126722.1).
- Rifampin [extracellular space] <=> Rifampin [periplasm]. Rifampin transport via diffusion (extracellular to periplasm), spontaneous (no gene).
- H+ [periplasm] + Rifampin [periplasm] => H+ [cytosol] + Rifampin [extracellular space]. Rifampin transport via TolC system, encoded by (WP_092114498.1 and WP_092123622.1 and WP_092123624.1) or (WP_092114498.1 and WP_092123624.1 and WP_092126722.1).

Subsystem: Transport, Outer Membrane